EMBL GEMs Sanguibacter gelidistatuariae ISLP 3: Methylglyoxal Metabolism
Organism: Sanguibacter gelidistatuariae ISLP 3
4 reactions and 5 genes.
The model file names no subsystems; reactions are grouped by the subsystem or pathway that their identifiers have in BiGG, VMH, KEGG or MetaCyc, so a group may be only a fragment of its pathway.

- H2O + (R)-S-Lactoylglutathione → Reduced glutathione + H+ + D-Lactate in the cytosol. Hydroxyacylglutathione hydrolase (EC 3.1.2.6), encoded by WP_093184641.1.
- H+ + D-Lactaldehyde + NADH ⇌ (R)-Propane-1,2-diol + NAD+ in the cytosol. Lacaldehyde reductase (R-propane-1,2-diol forming) (EC 1.1.1.77), encoded by WP_093185177.1.
- Dihydroxyacetone phosphate → Methylglyoxal + Phosphate in the cytosol. Methylglyoxal synthase (EC 4.2.3.3), encoded by WP_093180627.1 (can also be spontaneous).
- H+ + Methylglyoxal + NADPH → Acetol + NADP+ in the cytosol. Aldose reductase (methylglyoxal) (EC 1.1.1.-), encoded by WP_093180587.1 or WP_093185342.1.

Genes: WP_093180587.1, WP_093185342.1, WP_093184641.1, WP_093185177.1, WP_093180627.1